Organism: Citrus clementina
Source: MapMan bin assignment (PLAZA 5.0)

Genes assigned to this bin (1):
- LOC18048442 (photosynthetic NDH subunit of subcomplex B 4, chloroplastic)

MapMan bin: Photosynthesis > photophosphorylation > chlororespiration > NADH dehydrogenase-like (NDH) complex > subcomplex B > component PnsB4/NDF6
Identifier: 1.1.8.1.3.4
Parent bin: Photosynthesis > photophosphorylation > chlororespiration > NADH dehydrogenase-like (NDH) complex > subcomplex B
